Gluconeogenesis in Azospirillum thermophilum

Class: Carbohydrate biosynthesis. Proteins placed by automatic annotation (unreviewed entries).

Member: phosphoenolpyruvate carboxykinase (GTP) (EC 4.1.1.32). Genes: pckG (DEW08_08245, A0A2S2CPE7)
  oxaloacetate + GTP = phosphoenolpyruvate + GDP + CO2 [RHEA:10388]
Member: glucose-6-phosphate isomerase (EC 5.3.1.9). Genes: pgi (DEW08_10850, A0A2S2CQD2)
  alpha-D-glucose 6-phosphate = beta-D-fructose 6-phosphate [RHEA:11816]
